Organism: Geomonas terrae. Proteins placed by automatic annotation (unreviewed entries).

Sub-pathway: menaquinol from 1,4-dihydroxy-2-naphthoate
Step 2 of 2: demethylmenaquinone methyltransferase (EC 2.1.1.163). Genes: ubiE (E4633_19640, A0A4S1C9S9)
  a 2-demethylmenaquinol + S-adenosyl-L-methionine = a menaquinol + S-adenosyl-L-homocysteine + H(+) [RHEA:42640]

Not placed at a step:
Member: futalosine hydrolase (EC 3.2.2.26). Genes: mqnB (E4633_00905, A0A4V3P037)
  futalosine + H2O = dehypoxanthine futalosine + hypoxanthine [RHEA:25904]
Member: aminodeoxyfutalosine synthase (EC 2.5.1.120). Genes: mqnE (E4633_02765, A0A4S1CL04)
  3-[(1-carboxyvinyl)-oxy]benzoate + S-adenosyl-L-methionine + H2O = 6-amino-6-deoxyfutalosine + hydrogencarbonate + L-methionine + H(+) [RHEA:33075]
Member: cyclic dehypoxanthinyl futalosine synthase (EC 1.21.98.1). Genes: mqnC (E4633_02760, A0A4S1CKY4)
  dehypoxanthine futalosine + S-adenosyl-L-methionine = cyclic dehypoxanthinylfutalosinate + 5'-deoxyadenosine + L-methionine + H(+) [RHEA:33083]
Member: 5,8-dihydroxy-2-naphthoate synthase (EC 4.1.99.29). Genes: mqnD (E4633_00900, A0A4S1CK25)
  cyclic dehypoxanthinylfutalosinate = 1,4-dihydroxy-6-naphthoate + dihydroxyacetone [RHEA:33087]
Member: chorismate dehydratase (EC 4.2.1.151). Genes: mqnA (E4633_16675, A0A4S1CBD2)
  chorismate = 3-[(1-carboxyvinyl)-oxy]benzoate + H2O [RHEA:40051]

Pathway: menaquinone biosynthesis (quinol/quinone metabolism) in Geomonas terrae.
